Organism: Durio zibethinus
Source: MapMan bin assignment (PLAZA 5.0)

Genes assigned to this bin (2):
- Duzib052G1075
- Duzib132G0837

MapMan bin: Cell wall organisation > cell wall proteins > expansin activities > beta-class expansin
Identifier: 21.4.2.3
Parent bin: Cell wall organisation > cell wall proteins > expansin activities
